Organism: Photorhabdus luminescens. Proteins placed by automatic annotation (unreviewed entries).

Sub-pathway: ADP-L-glycero-beta-D-manno-heptose from D-glycero-beta-D-manno-heptose 7-phosphate
Step 1 of 4: D-glycero-beta-D-manno-heptose-7-phosphate kinase (EC 2.7.1.167); D-glycero-beta-D-manno-heptose 1-phosphate adenylyltransferase (EC 2.7.7.70). Genes: hldE (SAMN02982990_01908, A0A1G5QM71)
  D-glycero-beta-D-manno-heptose 7-phosphate + ATP = D-glycero-beta-D-manno-heptose 1,7-bisphosphate + ADP + H(+) [RHEA:27473]
  D-glycero-beta-D-manno-heptose 1-phosphate + ATP + H(+) = ADP-D-glycero-beta-D-manno-heptose + diphosphate [RHEA:27465]
Step 4 of 4: ADP-glyceromanno-heptose 6-epimerase (EC 5.1.3.20). Genes: hldD (SAMN02982990_03231, A0A1G5R5M3)
  ADP-D-glycero-beta-D-manno-heptose = ADP-L-glycero-beta-D-manno-heptose [RHEA:17577]

Pathway: ADP-L-glycero-beta-D-manno-heptose biosynthesis (nucleotide-sugar biosynthesis) in Photorhabdus luminescens.
